L-lysine degradation IV in Hypericibacter adhaerens
Subsystem of Hypericibacter-adhaerens (paromita98/RECONSTRUCTION-OF-GENOME-SCALE-METABOLIC-MODEL), a genome-scale metabolic model of Hypericibacter adhaerens. It holds 5 reactions and 24 genes.

1. L-Lysine:oxygen 2-oxidoreductase (decarboxylating) (rxn00312_c0), EC 1.13.12.2
   O2 + L-Lysine -> H2O + CO2 + 5-Aminopentanamide  (cytosol)

2. 5-Aminopentanamide amidohydrolase (rxn01630_c0), EC 3.5.1.30
   H2O + 5-Aminopentanamide -> NH3 + 5-Aminopentanoate  (cytosol)

3. 5-Aminopentanoate:2-oxoglutarate aminotransferase (rxn01631_c0), EC 2.6.1.48
   2-Oxoglutarate + 5-Aminopentanoate <-> L-Glutamate + 5-Oxopentanoate  (cytosol)
   Genes: NZ_CP042582_1_4076895_4078169

4. glutarate-semialdehyde:NAD+ oxidoreductase (rxn01729_c0), EC 1.2.1.20
   H2O + NAD + 5-Oxopentanoate <-> 2 H+ + NADH + Glutarate  (cytosol)
   Genes: NZ_CP042582_1_1089426_1090826 or NZ_CP042582_1_1453657_1452206 or NZ_CP042582_1_1532185_1530797 or NZ_CP042582_1_1793949_1795343 or NZ_CP042582_1_1991446_1992924 or NZ_CP042582_1_2425856_2427349 or NZ_CP042582_1_2951546_2950020 or NZ_CP042582_1_2965782_2967065 or NZ_CP042582_1_3060313_3058838 or NZ_CP042582_1_3361461_3360064 or NZ_CP042582_1_4032014_4030614 or NZ_CP042582_1_4076552_4075080 or NZ_CP042582_1_4664108_4662582 or NZ_CP042582_1_5062143_5063585 or NZ_CP042582_1_5118414_5119880 or NZ_CP042582_1_5321976_5320555 or NZ_CP042582_1_5355824_5357293 or NZ_CP042582_1_714560_713142 or NZ_CP042582_1_716219_714801 or NZ_CP042582_1_722218_720725 or NZ_CP042582_1_957143_958567

5. succinyl-CoA:3-hydroxy-3-methylglutarate CoA-transferase (rxn01503_c0), EC 2.8.3.13
   Succinyl-CoA + Meglutol <-> Succinate + HMG-CoA  (cytosol)
   Genes: NZ_CP042582_1_3432994_3434151 or NZ_CP042582_1_619979_621190